L-histidine degradation into L-glutamate in Pseudidiomarina woesei

Class: Amino-acid degradation. Proteins placed by automatic annotation (unreviewed entries).

Sub-pathway: N-formimidoyl-L-glutamate from L-histidine
Step 1 of 3: histidine ammonia-lyase (EC 4.3.1.3). Genes: hutH (Ga0061064_1384, A0A0K6H517)
  L-histidine = trans-urocanate + NH4(+) [RHEA:21232]
Step 2 of 3: urocanate hydratase (EC 4.2.1.49). Genes: hutU (Ga0061064_1385, A0A0K6H5I9)
  4-imidazolone-5-propanoate = trans-urocanate + H2O [RHEA:13101]
Step 3 of 3: imidazolonepropionase (EC 3.5.2.7). Genes: hutI (Ga0061064_1387, A0A0K6H598)
  4-imidazolone-5-propanoate + H2O = N-formimidoyl-L-glutamate [RHEA:23660]
